L-lysine biosynthesis via DAP pathway in Mangrovibacterium diazotrophicum

Class: Amino-acid biosynthesis. Proteins placed by automatic annotation (unreviewed entries).

Sub-pathway: (S)-tetrahydrodipicolinate from L-aspartate
Step 1 of 4: aspartate kinase (EC 2.7.2.4). Genes: BC643_4465 (A0A419VVJ9), BC643_2836 (A0A419WAI4)
  L-aspartate + ATP = 4-phospho-L-aspartate + ADP [RHEA:23776]
Step 1 of 4: aspartate kinase (EC 2.7.2.4); homoserine dehydrogenase (EC 1.1.1.3). Genes: BC643_1130 (A0A419W5R1)
  L-aspartate + ATP = 4-phospho-L-aspartate + ADP [RHEA:23776]
  L-homoserine + NADP(+) = L-aspartate 4-semialdehyde + NADPH + H(+) [RHEA:15761]
  L-homoserine + NAD(+) = L-aspartate 4-semialdehyde + NADH + H(+) [RHEA:15757]
Step 2 of 4: aspartate-semialdehyde dehydrogenase (EC 1.2.1.11). Genes: asd (BC643_2879, A0A419WAR5)
  L-aspartate 4-semialdehyde + phosphate + NADP(+) = 4-phospho-L-aspartate + NADPH + H(+) [RHEA:24284]
Step 3 of 4: 4-hydroxy-tetrahydrodipicolinate synthase (EC 4.3.3.7). Genes: dapA (BC643_3524, A0A419VYQ4)
  L-aspartate 4-semialdehyde + pyruvate = (2S,4S)-4-hydroxy-2,3,4,5-tetrahydrodipicolinate + H2O + H(+) [RHEA:34171]
Step 4 of 4: 4-hydroxy-tetrahydrodipicolinate reductase (EC 1.17.1.8). Genes: dapB (BC643_0834, A0A419W4W3)
  (S)-2,3,4,5-tetrahydrodipicolinate + NAD(+) + H2O = (2S,4S)-4-hydroxy-2,3,4,5-tetrahydrodipicolinate + NADH + H(+) [RHEA:35323]
  (S)-2,3,4,5-tetrahydrodipicolinate + NADP(+) + H2O = (2S,4S)-4-hydroxy-2,3,4,5-tetrahydrodipicolinate + NADPH + H(+) [RHEA:35331]

Sub-pathway: LL-2,6-diaminopimelate from (S)-tetrahydrodipicolinate (aminotransferase route)
Step 1 of 1: LL-diaminopimelate aminotransferase (EC 2.6.1.83). Genes: dapL (BC643_3074, A0A419WB67)
  (2S,6S)-2,6-diaminopimelate + 2-oxoglutarate = (S)-2,3,4,5-tetrahydrodipicolinate + L-glutamate + H2O + H(+) [RHEA:23988]

Sub-pathway: DL-2,6-diaminopimelate from LL-2,6-diaminopimelate
Step 1 of 1: diaminopimelate epimerase (EC 5.1.1.7). Genes: dapF (BC643_2885, A0A419WAT0)
  (2S,6S)-2,6-diaminopimelate = meso-2,6-diaminopimelate [RHEA:15393]

Sub-pathway: L-lysine from DL-2,6-diaminopimelate
Step 1 of 1: diaminopimelate decarboxylase (EC 4.1.1.20). Genes: lysA (BC643_2886, A0A419WAN2)
  meso-2,6-diaminopimelate + H(+) = L-lysine + CO2 [RHEA:15101]
